Pyridoxine 5'-phosphate biosynthesis in Leptobrachium leishanense

Class: Cofactor biosynthesis. Proteins placed by automatic annotation (unreviewed entries).

Sub-pathway: pyridoxine 5'-phosphate from D-erythrose 4-phosphate
Step 3 of 5: phosphoserine transaminase (EC 2.6.1.52). Genes: PSAT1 (A0A8C5PCI4)
  O-phospho-L-serine + 2-oxoglutarate = 3-phosphooxypyruvate + L-glutamate [RHEA:14329]
  4-(phosphooxy)-L-threonine + 2-oxoglutarate = (R)-3-hydroxy-2-oxo-4-phosphooxybutanoate + L-glutamate [RHEA:16573]
